Protein lipoylation via endogenous pathway in Colwellia ponticola

Class: Protein modification. Proteins placed by automatic annotation (unreviewed entries).

Sub-pathway: protein N(6)-(lipoyl)lysine from octanoyl-[acyl-carrier-protein]
Step 1 of 2: lipoyl(octanoyl) transferase (EC 2.3.1.181). Genes: lipB (FCS21_03785, A0A8H2JNX6)
  octanoyl-[ACP] + L-lysyl-[protein] = N(6)-octanoyl-L-lysyl-[protein] + holo-[ACP] + H(+) [RHEA:17665]
Step 2 of 2: lipoyl synthase (EC 2.8.1.8). Genes: lipA (FCS21_03780, A0A8H2JQA2)
  [[Fe-S] cluster scaffold protein carrying a second [4Fe-4S](2+) cluster] + N(6)-octanoyl-L-lysyl-[protein] + 2 oxidized [2Fe-2S]-[ferredoxin] + 2 S-adenosyl-L-methionine + 4 H(+) = [[Fe-S] cluster scaffold protein] + N(6)-[(R)-dihydrolipoyl]-L-lysyl-[protein] + 4 Fe(3+) + 2 hydrogen sulfide + 2 5'-deoxyadenosine + 2 L-methionine + 2 reduced [2Fe-2S]-[ferredoxin] [RHEA:16585]
